A KEGG organism pathway
Organism: Ureibacillus thermophilus (Prokaryotes > Bacteria > Bacilli > Ureibacillus)
Genes are placed on KEGG's reference pathway by orthology. The organism may not use every step.

Reactions
- 3-Hydroxy-3-(4-methylpent-3-en-1-yl)glutaryl-CoA => 7-Methyl-3-oxo-6-octenoyl-CoA. 3-Hydroxy-3-(4-methylpent-3-en-1-yl)glutaryl-CoA <=> 7-Methyl-3-oxo-6-octenoyl-CoA + Acetate (R08090, EC 4.1.3.4). Catalysed by hydroxymethylglutaryl-CoA lyase: DKZ56_09040.
- 7-Methyl-3-oxo-6-octenoyl-CoA => 5-Methylhex-4-enoyl-CoA. 7-Methyl-3-oxo-6-octenoyl-CoA + CoA <=> 5-Methylhex-4-enoyl-CoA + Acetyl-CoA (R08091, EC 2.3.1.16). Catalysed by acetyl-CoA acyltransferase: DKZ56_12840.
- 5-Methyl-3-oxo-4-hexenoyl-CoA => 3-Methylcrotonyl-CoA. 5-Methyl-3-oxo-4-hexenoyl-CoA + CoA <=> 3-Methylcrotonyl-CoA + Acetyl-CoA (R08095, EC 2.3.1.16). Catalysed by acetyl-CoA acyltransferase: DKZ56_12840.

This pathway is Pinene, camphor and geraniol degradation - Ureibacillus thermophilus.
KEGG pathway uth00907
Class: Metabolism > Metabolism of terpenoids and polyketides
